Peptidoglycan biosynthesis - Prauserella marina
KEGG pathway pmad00550
Organism: Prauserella marina (Prokaryotes > Bacteria > Actinomycetota > Prauserella)
Derived from the reference map by orthology, which does not show that the pathway is active here.
Class: Metabolism > Glycan biosynthesis and metabolism

Peptidoglycan is a macromolecule made of long aminosugar strands cross-linked by short peptides. It forms the cell wall in bacteria surrounding the cytoplasmic membrane. The glycan strands are typically comprised of repeating N-acetylglucosamine (GlcNAc) and N-acetylmuramic acid (MurNAc) disaccharides. Each MurNAc is linked to a peptide of three to five amino acid residues. Disaccharide subunits are first assembled on the cytoplasmic side of the bacterial membrane on a polyisoprenoid anchor (lipid I and II). Polymerization of disaccharide subunits by transglycosylases and cross-linking of glycan strands by transpeptidases occur on the other side of the membrane. Bacterial cell wall biosynthesis inhibitors form a major class of antibiotics.

Reactions:
UDP-N-acetyl-alpha-D-glucosamine => UDP-N-acetyl-3-(1-carboxyvinyl)-D-glucosamine. Phosphoenolpyruvate + UDP-N-acetyl-alpha-D-glucosamine <=> UDP-N-acetyl-3-(1-carboxyvinyl)-D-glucosamine + Orthophosphate (R00660, EC 2.5.1.7). Catalysed by UDP-N-acetylglucosamine 1-carboxyvinyltransferase: BAY61_25440.
UDP-N-acetyl-3-(1-carboxyvinyl)-D-glucosamine => UDP-N-acetylmuramate. UDP-N-acetylmuramate + NAD+ <=> UDP-N-acetyl-3-(1-carboxyvinyl)-D-glucosamine + NADH + H+ (R03191, EC 1.3.1.98). Catalysed by UDP-N-acetylmuramate dehydrogenase: BAY61_01860.
UDP-N-acetylmuramate => UDP-N-acetylmuramoyl-L-alanine. ATP + UDP-N-acetylmuramate + L-Alanine <=> ADP + Orthophosphate + UDP-N-acetylmuramoyl-L-alanine (R03193, EC 6.3.2.8). Catalysed by UDP-N-acetylmuramate--alanine ligase: BAY61_23310.
UDP-N-acetylmuramoyl-L-alanine => UDP-N-acetylmuramoyl-L-alanyl-D-glutamate. ATP + UDP-N-acetylmuramoyl-L-alanine + D-Glutamate <=> ADP + Orthophosphate + UDP-N-acetylmuramoyl-L-alanyl-D-glutamate (R02783, EC 6.3.2.9). Catalysed by UDP-N-acetylmuramoylalanine--D-glutamate ligase: murD (BAY61_23325).
UDP-N-acetylmuramoyl-L-alanyl-gamma-D-glutamyl-L-lysine + D-Alanyl-D-alanine => UDPMurNAc(oyl-L-Ala-D-gamma-Glu-L-Lys-D-Ala-D-Ala). ATP + UDP-N-acetylmuramoyl-L-alanyl-gamma-D-glutamyl-L-lysine + D-Alanyl-D-alanine <=> ADP + Orthophosphate + UDPMurNAc(oyl-L-Ala-D-gamma-Glu-L-Lys-D-Ala-D-Ala) (R04573, EC 6.3.2.10). Catalysed by UDP-N-acetylmuramoyl-tripeptide--D-alanyl-D-alanine ligase: BAY61_23335.
UDPMurNAc(oyl-L-Ala-D-gamma-Glu-L-Lys-D-Ala-D-Ala) + di-trans,poly-cis-Undecaprenyl phosphate => MurAc(oyl-L-Ala-D-gamma-Glu-L-Lys-D-Ala-D-Ala)-diphospho-undecaprenol. UDPMurNAc(oyl-L-Ala-D-gamma-Glu-L-Lys-D-Ala-D-Ala) + di-trans,poly-cis-Undecaprenyl phosphate <=> UMP + MurAc(oyl-L-Ala-D-gamma-Glu-L-Lys-D-Ala-D-Ala)-diphospho-undecaprenol (R05629, EC 2.7.8.13). Catalysed by phospho-N-acetylmuramoyl-pentapeptide-transferase: BAY61_23330.
MurAc(oyl-L-Ala-D-gamma-Glu-L-Lys-D-Ala-D-Ala)-diphospho-undecaprenol => Undecaprenyl-diphospho-N-acetylmuramoyl-(N-acetylglucosamine)-L-alanyl-gamma-D-glutamyl-L-lysyl-D-alanyl-D-alanine. MurAc(oyl-L-Ala-D-gamma-Glu-L-Lys-D-Ala-D-Ala)-diphospho-undecaprenol + UDP-N-acetyl-alpha-D-glucosamine <=> Undecaprenyl-diphospho-N-acetylmuramoyl-(N-acetylglucosamine)-L-alanyl-gamma-D-glutamyl-L-lysyl-D-alanyl-D-alanine + UDP (R05662, EC 2.4.1.227). Catalysed by UDP-N-acetylglucosamine--N-acetylmuramyl-(pentapeptide) pyrophosphoryl-undecaprenol N-acetylglucosamine transferase: BAY61_23315.
Undecaprenyl-diphospho-N-acetylmuramoyl-(N-acetylglucosamine)-L-alanyl-gamma-D-glutamyl-L-lysyl-D-alanyl-D-alanine => Undecaprenyl-diphospho-N-acetylmuramoyl-(N-acetylglucosamine)-L-alanyl-D-isoglutaminyl-L-lysyl-D-alanyl-D-alanine. ATP + Undecaprenyl-diphospho-N-acetylmuramoyl-(N-acetylglucosamine)-L-alanyl-gamma-D-glutamyl-L-lysyl-D-alanyl-D-alanine + Ammonia <=> ADP + Orthophosphate + Undecaprenyl-diphospho-N-acetylmuramoyl-(N-acetylglucosamine)-L-alanyl-D-isoglutaminyl-L-lysyl-D-alanyl-D-alanine (R05030, EC 6.3.5.13). Catalysed by lipid II isoglutaminyl synthase (glutamine-hydrolysing): BAY61_05795; lipid II isoglutaminyl synthase (glutamine-hydrolysing): BAY61_05790.
UDP-N-acetylmuramoyl-L-alanyl-D-glutamate => UDP-N-acetylmuramoyl-L-alanyl-gamma-D-glutamyl-meso-2,6-diaminopimelate. ATP + UDP-N-acetylmuramoyl-L-alanyl-D-glutamate + meso-2,6-Diaminoheptanedioate <=> ADP + Orthophosphate + UDP-N-acetylmuramoyl-L-alanyl-gamma-D-glutamyl-meso-2,6-diaminopimelate (R02788, EC 6.3.2.13). Catalysed by UDP-N-acetylmuramoyl-L-alanyl-D-glutamate--2,6-diaminopimelate ligase: BAY61_23340.
UDP-N-acetylmuramoyl-L-alanyl-gamma-D-glutamyl-meso-2,6-diaminopimelate + D-Alanyl-D-alanine => UDP-N-acetylmuramoyl-L-alanyl-D-glutamyl-6-carboxy-L-lysyl-D-alanyl-D-alanine. ATP + UDP-N-acetylmuramoyl-L-alanyl-gamma-D-glutamyl-meso-2,6-diaminopimelate + D-Alanyl-D-alanine <=> ADP + Orthophosphate + UDP-N-acetylmuramoyl-L-alanyl-D-glutamyl-6-carboxy-L-lysyl-D-alanyl-D-alanine (R04617, EC 6.3.2.10). Catalysed by UDP-N-acetylmuramoyl-tripeptide--D-alanyl-D-alanine ligase: BAY61_23335.
UDP-N-acetylmuramoyl-L-alanyl-D-glutamyl-6-carboxy-L-lysyl-D-alanyl-D-alanine + di-trans,poly-cis-Undecaprenyl phosphate => Undecaprenyl-diphospho-N-acetylmuramoyl-L-alanyl-D-glutamyl-meso-2,6-diaminopimeloyl-D-alanyl-D-alanine. UDP-N-acetylmuramoyl-L-alanyl-D-glutamyl-6-carboxy-L-lysyl-D-alanyl-D-alanine + di-trans,poly-cis-Undecaprenyl phosphate <=> UMP + Undecaprenyl-diphospho-N-acetylmuramoyl-L-alanyl-D-glutamyl-meso-2,6-diaminopimeloyl-D-alanyl-D-alanine (R05630, EC 2.7.8.13). Catalysed by phospho-N-acetylmuramoyl-pentapeptide-transferase: BAY61_23330.
Undecaprenyl-diphospho-N-acetylmuramoyl-L-alanyl-D-glutamyl-meso-2,6-diaminopimeloyl-D-alanyl-D-alanine => Undecaprenyl-diphospho-N-acetylmuramoyl-(N-acetylglucosamine)-L-alanyl-D-glutamyl-meso-2,6-diaminopimeloyl-D-alanyl-D-alanine. Undecaprenyl-diphospho-N-acetylmuramoyl-L-alanyl-D-glutamyl-meso-2,6-diaminopimeloyl-D-alanyl-D-alanine + UDP-N-acetyl-alpha-D-glucosamine <=> Undecaprenyl-diphospho-N-acetylmuramoyl-(N-acetylglucosamine)-L-alanyl-D-glutamyl-meso-2,6-diaminopimeloyl-D-alanyl-D-alanine + UDP (R05032, EC 2.4.1.227). Catalysed by UDP-N-acetylglucosamine--N-acetylmuramyl-(pentapeptide) pyrophosphoryl-undecaprenol N-acetylglucosamine transferase: BAY61_23315.
UDP-N-acetyl-3-(1-carboxyvinyl)-D-glucosamine => UDP-N-acetylmuramate. UDP-N-acetylmuramate + NADP+ <=> UDP-N-acetyl-3-(1-carboxyvinyl)-D-glucosamine + NADPH + H+ (R03192, EC 1.3.1.98). Catalysed by UDP-N-acetylmuramate dehydrogenase: BAY61_01860.
D-Alanine <=> D-Alanyl-D-alanine. ATP + 2 D-Alanine <=> ADP + Orthophosphate + D-Alanyl-D-alanine (R01150, EC 6.3.2.4). Catalysed by D-alanine-D-alanine ligase: BAY61_06445, BAY61_31675.
trans,trans-Farnesyl diphosphate => di-trans,poly-cis-Undecaprenyl diphosphate. trans,trans-Farnesyl diphosphate + 8 Isopentenyl diphosphate <=> di-trans,poly-cis-Undecaprenyl diphosphate + 8 Diphosphate (R06447, EC 2.5.1.31). Catalysed by undecaprenyl diphosphate synthase: BAY61_09540.
di-trans,poly-cis-Undecaprenyl diphosphate => di-trans,poly-cis-Undecaprenyl phosphate. di-trans,poly-cis-Undecaprenyl diphosphate + H2O <=> di-trans,poly-cis-Undecaprenyl phosphate + Orthophosphate (R05627, EC 3.6.1.27). Catalysed by undecaprenyl-diphosphatase: BAY61_15335.

Other genes on the map:
BAY61_00240: cell cycle protein [K03588; EC 2.4.99.28]
BAY61_23320: cell division protein FtsW [K03588; EC 2.4.99.28]
BAY61_10655: cell division protein FtsI [K03587; EC 3.4.16.4]
BAY61_00235: penicillin-binding protein [K05364]
BAY61_03430: peptidase M15 [K07258; EC 3.4.16.4]
BAY61_28990: D-alanyl-D-alanine carboxypeptidase/D-alanyl-D-alanine-endopeptidase [K07259; EC 3.4.16.4, 3.4.21.-]
BAY61_29125: serine hydrolase [K21469; EC 3.4.16.4]
